Organism: Kalanchoe laxiflora
Source: KlaxifloraCyc enzyme list, placed on PMN pathways by enzyme name (computationally predicted pathway/genome database)

Steps:
1. L-arginine + H+ => agmatine + CO2 (EC 4.1.1.19; location: periplasm (sensu Gram-negative Bacteria), cytosol)
   enzyme: arginine decarboxylase, biosynthetic, encoded by Kalax.0122s0030, Kalax.0122s0031, Kalax.0385s0013, Kalax.0337s0034, Kalax.0275s0007, Kalax.0275s0008
2. H2O + agmatine => ammonium + N-carbamoylputrescine (EC 3.5.3.12)
   enzyme: agmatine deaminase, encoded by Kalax.0135s0071, Kalax.0146s0011
3. 2 H+ + N-carbamoylputrescine + H2O => putrescine + CO2 + ammonium (EC 3.5.1.53)
   enzyme: N-carbamoylputrescine amidohydrolase, encoded by Kalax.0870s0009, Kalax.0181s0050

Genes (10): Kalax.0122s0030, Kalax.0122s0031, Kalax.0385s0013, Kalax.0337s0034, Kalax.0275s0007, Kalax.0275s0008, Kalax.0135s0071, Kalax.0146s0011, Kalax.0870s0009, Kalax.0181s0050

This is the pathway putrescine biosynthesis II

Identifier: PWY-43
Pathway class: Putrescine Biosynthesis
Part of: superpathway of polyamine biosynthesis II
Linked pathways: putrescine -> spermidine biosynthesis I
Evidence in the reference record: computational

Summary (from the reference record of this pathway):
General Information: The polyamines (the most common of which are putrescine, spermidine and spermine) are a group of positively charged organic polycations that are involved in many biological processes, including binding to nucleic acids, stabilizing membranes, and stimulating several enzymes. In plants, polyamines have been involved in senescence and morphogenesis [PMID 11537482]. Their specific molecular functions in vivo are however not yet fully understood. putrescine and spermidine are found in all life forms, and spermine is found mostly in eukaryotes. putrescine is formed from L-arginine by arginine decarboxylase (ADC) (this pathway or, putatively, via putrescine biosynthesis I). [Note: putrescine can also be formed directly from L-ornithine by ornithine decarboxylase (ODC; EC 4.1.1.7). However, it has been shown in the literature that Arabidopsis thaliana most likely lacks enzymes catalyzing reaction EC 4.1.1.17 [PMID 11576438] (but is present in other plant species).] There are two flavors of the ADC pathway. In both cases L-arginine is first converted to agmatine by a biosynthetic arginine decarboxylase. However, in enterobacteria and mycobacteria agmatine is converted directly to putrescine by the enzyme agmatinase (this pathway), while in higher plants, Pseudomonas spp., Aeromonas spp., and lactic bacteria, agmatine is first hydrolyzed by agmatine deiminase into N-carbamoylputrescine and ammonia, and putrescine is formed by removal of the ureido group from N-carbamoylputrescine by the enzyme N-carbamoylputrescine amidohydrolase (this pathway).
